One subsystem of Gut microbiome atlas model msp_0613, a genome-scale metabolic model of unclassified Catabacter (metagenomic species pangenome msp_0613): 4 reactions.
The model file names no subsystems; reactions are grouped by the subsystem or pathway that their identifiers have in BiGG, VMH, KEGG or MetaCyc, so a group may be only a fragment of its pathway.

- H2O + Selenomethionine <=> NH3 + 2-Oxobutyrate + Methaneselenol in the cytosol. Selenomethionine methanethiol-lyase (deaminating) (EC 4.4.1.11), no gene assigned.
- H2O + Selenocystathionine => NH3 + Pyruvate + Selenohomocysteine in the cytosol. Selenocystathionine L-homocysteine-lyase (deaminating) (EC 4.4.1.8), no gene assigned.
- 2 H+ + Selenophosphate + L-Seryl-tRNA(Sec) <=> Phosphate + L-Selenocysteinyl-tRNA(Sec) in the cytosol. selenocysteine synthase (EC 2.9.1.1), no gene assigned.
- 3 NADPH + 3 H+ + Selenite => 3 H2O + 3 NADP + Selenide in the cytosol. Hydrogen selenide:NADP+ oxidoreductase (EC 1.8.1.-), no gene assigned.

Subsystem: Selenocompound metabolism